One subsystem of ecModel_batch_curated (Yeast-Species-GEMs, ec_Tetrapisispora_blattae_GEM), a genome-scale metabolic model of Henningerozyma blattae: 38 reactions and 40 genes.

reaction | equation | compartment | EC | gene rule | PMID
amidase | 4-guanidinobutanamide + H2O => 4-guanidinobutanoic acid + ammonium | cytoplasm | 6.3.5.7 | I2H276_TETBL | -
arginyl-tRNA synthetase | ATP + L-arginine + tRNA(Arg) => AMP + Arg-tRNA(Arg) + diphosphate | cytoplasm | 6.1.1.19 | I2H7V8_TETBL or I2GVI6_TETBL | -
arginyl-tRNA synthetase | ATP + L-arginine + tRNA(Arg) => AMP + Arg-tRNA(Arg) + diphosphate | mitochondrion | 6.1.1.19 | I2H7V8_TETBL or I2GVI6_TETBL | -
Asparaginyl-tRNA synthetase | ATP + L-asparagine + tRNA(Asn) => AMP + Asn-tRNA(Asn) + diphosphate | cytoplasm | 6.1.1.22 | I2H682_TETBL or I2H683_TETBL | -
asparaginyl-tRNA synthetase, miotchondrial | ATP + L-asparagine + tRNA(Asn) => AMP + Asn-tRNA(Asn) + diphosphate | mitochondrion | 6.1.1.22 | I2GUY7_TETBL | -
Aspartyl-tRNA synthetase | ATP + L-aspartate + tRNA(Asp) => AMP + Asp-tRNA(Asp) + diphosphate | cytoplasm | 6.1.1.12 | I2H0B5_TETBL | -
Aspartyl-tRNA synthetase | ATP + L-aspartate + tRNA(Asp) => AMP + Asp-tRNA(Asp) + diphosphate | mitochondrion | 6.1.1.12 | I2GYS5_TETBL | -
cysteinyl-tRNA synthetase | ATP + L-cysteine + tRNA(Cys) => AMP + Cys-tRNA(Cys) + diphosphate | cytoplasm | 6.1.1.16 | I2GW67_TETBL | -
glutaminyl-tRNA synthetase | ATP + L-glutamine + tRNA(Gln) => AMP + diphosphate + Gln-tRNA(Gln) | cytoplasm | 6.1.1.18 | I2H6J2_TETBL | -
glutamyl-tRNA synthetase | ATP + L-glutamate + tRNA(Glu) => AMP + diphosphate + Glu-tRNA(Glu) | cytoplasm | 6.1.1.17 | I2H3Y0_TETBL | -
glutamyl-tRNA synthetase | ATP + L-glutamate + tRNA(Glu) => AMP + diphosphate + Glu-tRNA(Glu) | mitochondrion | 6.1.1.17 | I2H4H0_TETBL | -
glycyl-tRNA synthetase | ATP + L-glycine + tRNA(Gly) => AMP + diphosphate + Gly-tRNA(Gly) | cytoplasm | 6.1.1.14 | I2H648_TETBL or I2H0X8_TETBL | -
histidyl-tRNA synthetase | ATP + L-histidine + tRNA(His) => AMP + diphosphate + His-tRNA(His) | cytoplasm | 6.1.1.21 | I2H8P5_TETBL | -
histidyl-tRNA synthetase | ATP + L-histidine + tRNA(His) => AMP + diphosphate + His-tRNA(His) | mitochondrion | 6.1.1.21 | I2H8P5_TETBL | -
isoleucyl-tRNA synthetase | ATP + L-isoleucine + tRNA(Ile) => AMP + diphosphate + Ile-tRNA(Ile) | cytoplasm | 6.1.1.5 | I2H8K1_TETBL | -
isoleucyl-tRNA synthetase | ATP + L-isoleucine + tRNA(Ile) => AMP + diphosphate + Ile-tRNA(Ile) | mitochondrion | 6.1.1.5 | I2GV07_TETBL | -
leucyl-tRNA synthetase | ATP + L-leucine + tRNA(Leu) => AMP + diphosphate + Leu-tRNA(Leu) | cytoplasm | 6.1.1.4 | I2GYL6_TETBL | -
leucyl-tRNA synthetase | ATP + L-leucine + tRNA(Leu) => AMP + diphosphate + Leu-tRNA(Leu) | mitochondrion | 6.1.1.4 | I2H992_TETBL | -
lysyl-tRNA synthetase | ATP + L-lysine + tRNA(Lys) => AMP + diphosphate + Lys-tRNA(Lys) | mitochondrion | 6.1.1.6 | I2H4X0_TETBL | -
methionyl-tRNA synthetase | ATP + L-methionine + tRNA(Met) => AMP + diphosphate + Met-tRNA(Met) | cytoplasm | 6.1.1.10 | I2H267_TETBL | -
methionyl-tRNA synthetase | ATP + L-methionine + tRNA(Met) => AMP + diphosphate + Met-tRNA(Met) | mitochondrion | 6.1.1.10 | I2H802_TETBL | -
methionyl-tRNA formyltransferase | 10-formyl-THF + Met-tRNA(Met) => fMet-tRNA(fMet) + H+ + THF | mitochondrion | 2.1.2.9 | I2H1G6_TETBL | -
phenylalanyl-tRNA synthetase | ATP + L-phenylalanine + tRNA(Phe) => AMP + diphosphate + Phe-tRNA(Phe) | cytoplasm | 6.1.1.20 | I2GVU5_TETBL and I2H7D0_TETBL | -
prolyl-tRNA synthetase | ATP + L-proline + tRNA(Pro) => AMP + diphosphate + H+ + Pro-tRNA(Pro) | cytoplasm | 6.1.1.15 | I2H3N9_TETBL | -
seryl-tRNA synthetase | ATP + L-serine + tRNA(Ser) => AMP + diphosphate + Ser-tRNA(Ser) | cytoplasm | 6.1.1.11 | I2H787_TETBL or I2H4M8_TETBL | -
threonyl-tRNA synthetase | ATP + L-threonine + tRNA(Thr) => AMP + diphosphate + Thr-tRNA(Thr) | cytoplasm | 6.1.1.3 | I2H9S1_TETBL | -
threonyl-tRNA synthetase | ATP + L-threonine + tRNA(Thr) => AMP + diphosphate + Thr-tRNA(Thr) | mitochondrion | 6.1.1.3 | I2H552_TETBL | -
tryptophanyl-tRNA synthetase | ATP + L-tryptophan + tRNA(Trp) => AMP + diphosphate + Trp-tRNA(Trp) | cytoplasm | 6.1.1.2 | I2GY72_TETBL | -
tryptophanyl-tRNA synthetase | ATP + L-tryptophan + tRNA(Trp) => AMP + diphosphate + Trp-tRNA(Trp) | mitochondrion | 6.1.1.2 | I2GX92_TETBL | -
valyl-tRNA synthetase | ATP + L-valine + tRNA(Val) => AMP + diphosphate + Val-tRNA(Val) | cytoplasm | 6.1.1.9 | I2H0Y8_TETBL or I2H5Q8_TETBL | -
valyl-tRNA synthetase | ATP + L-valine + tRNA(Val) => AMP + diphosphate + Val-tRNA(Val) | mitochondrion | 6.1.1.9 | I2H0Y8_TETBL or I2H5Q8_TETBL | -
alanyl-tRNA synthetase (No1) | ATP + L-alanine + tRNA(Ala) + 0.00012626 prot_I2GVV0 => Ala-tRNA(Ala) + AMP + diphosphate | cytoplasm | - | I2GVV0_TETBL | -
lysyl-tRNA synthetase (No1) | ATP + L-lysine + tRNA(Lys) + 6.0783e-06 prot_I2H4L5 => AMP + diphosphate + Lys-tRNA(Lys) | cytoplasm | - | I2H4L5_TETBL | -
phenylalanyl-tRNA synthetase (arm) | ATP + L-phenylalanine + tRNA(Phe) => pmet_r_0853 | mitochondrion | - | I2GYA0_TETBL or I2GY99_TETBL | -
phenylalanyl-tRNA synthetase (No1) | pmet_r_0853 [mitochondrion] + 1.5964e-06 prot_I2GYA0 [cytoplasm] => AMP [mitochondrion] + diphosphate [mitochondrion] + Phe-tRNA(Phe) [mitochondrion] | several | - | I2GYA0_TETBL | -
phenylalanyl-tRNA synthetase (No2) | pmet_r_0853 [mitochondrion] + 1.5964e-06 prot_I2GY99 [cytoplasm] => AMP [mitochondrion] + diphosphate [mitochondrion] + Phe-tRNA(Phe) [mitochondrion] | several | - | I2GY99_TETBL | -
tyrosyl-tRNA synthetase (No1) | ATP + L-tyrosine + tRNA(Tyr) + 6.0386e-05 prot_I2H7Z2 => AMP + diphosphate + Tyr-tRNA(Tyr) | cytoplasm | - | I2H7Z2_TETBL | -
tyrosyl-tRNA synthetase (No1) | ATP [mitochondrion] + L-tyrosine [mitochondrion] + tRNA(Tyr) [mitochondrion] + 6.0386e-05 prot_I2H8G4 [cytoplasm] => AMP [mitochondrion] + diphosphate [mitochondrion] + Tyr-tRNA(Tyr) [mitochondrion] | several | - | I2H8G4_TETBL | -

Subsystem: Aminoacyl-tRNA biosynthesis